L-lysine degradation via saccharopine pathway in Psychrobacter arcticus 273-4

Class: Amino-acid degradation. Proteins placed by automatic annotation (unreviewed entries).

Sub-pathway: glutaryl-CoA from L-lysine
Step 6 of 6: dihydrolipoyllysine-residue succinyltransferase (EC 2.3.1.61). Genes: sucB (Psyc_0103, Q4FVI1)
  N(6)-[(R)-dihydrolipoyl]-L-lysyl-[protein] + succinyl-CoA = N(6)-[(R)-S(8)-succinyldihydrolipoyl]-L-lysyl-[protein] + CoA [RHEA:15213]
